D-ribose degradation in Mycobacterium sherrisii

Class: Carbohydrate metabolism. Proteins placed by automatic annotation (unreviewed entries).

Sub-pathway: D-ribose 5-phosphate from beta-D-ribopyranose
Step 2 of 2: ribokinase (EC 2.7.1.15). Genes: rbsK (BHQ21_03825, A0A1E3T7P3)
  D-ribose + ATP = D-ribose 5-phosphate + ADP + H(+) [RHEA:13697]
